Organism: Spirodela polyrhiza
Source: MapMan bin assignment (PLAZA 5.0)

Genes assigned to this bin (1):
- Spipo14G0048500

MapMan bin: RNA biosynthesis > RNA polymerase III-dependent transcription > TFIIIf transcription factor heterodimer > small subunit
Identifier: 15.4.6.1
Parent bin: RNA biosynthesis > RNA polymerase III-dependent transcription > TFIIIf transcription factor heterodimer
